Lactobacillus sp. Marseille-P3519 strain Marseille-P3519 (Tjmoutinho/Lactobacillus): Glycerophospholipid metabolism
Organism: Lactobacillus sp.
9 reactions and 6 genes.
The model file names no subsystems; reactions are grouped by the subsystem or pathway that their identifiers have in BiGG, VMH, KEGG or MetaCyc, so a group may be only a fragment of its pathway.

1. sn-Glycero-3-phosphocholine glycerophosphohydrolase (rxn00758_c), EC 3.1.4.2, 3.1.4.46
   H2O + Glycerophosphocholine → H+ + Glycerol-3-phosphate + Choline  (cytosol)
   Genes: 1926284_._3_._peg_._438

2. sn-Glycerol-3-phosphate:NADP+ 2-oxidoreductase (rxn00612_c), EC 1.1.1.94
   NADP + Glycerol-3-phosphate ⇌ NADPH + H+ + Glycerone-phosphate  (cytosol)
   Genes: 1926284_._3_._peg_._683 or 1926284_._3_._peg_._683

3. sn-Glycerol-3-phosphate:NAD+ 2-oxidoreductase (rxn00611_c), EC 1.1.1.8, 1.1.1.94
   NAD + Glycerol-3-phosphate ⇌ NADH + H+ + Glycerone-phosphate  (cytosol)
   Genes: 1926284_._3_._peg_._683 or 1926284_._3_._peg_._683

4. Acyl-CoA:glycerone-phosphate O-acyltransferase (rxn05919_c), EC 2.3.1.42
   Glycerone-phosphate + Acyl-CoA ⇌ CoA + Acylglycerone phosphate  (cytosol)
   Genes: 1926284_._3_._peg_._257

5. sn-Glycero-3-phosphoethanolamine glycerophosphohydrolase (rxn01073_c), EC 3.1.4.2, 3.1.4.46
   H2O + Glycerophosphoethanolamine ⇌ H+ + Glycerol-3-phosphate + Aminoethanol  (cytosol)
   Genes: 1926284_._3_._peg_._438

6. CTP:sn-glycerol-3-phosphate cytidylyltransferase (rxn00621_c), EC 2.7.7.39
   CTP + Glycerol-3-phosphate → PPi + CDPglycerol  (cytosol)

7. ethanolamine ammonia-lyase (acetaldehyde-forming) (rxn00539_c), EC 4.3.1.7
   Aminoethanol ⇌ NH3 + Acetaldehyde  (cytosol)
   Genes: 1926284_._3_._peg_._519

8. ATP:choline phosphotransferase (rxn00751_c), EC 2.7.1.32
   ATP + Choline ⇌ ADP + H+ + Phosphocholine  (cytosol)
   Genes: 1926284_._3_._peg_._1061

9. CTP:ethanolamine-phosphate cytidylyltransferase (rxn01479_c), EC 2.7.7.14
   CTP + Phosphoethanolamine ⇌ PPi + CDPethanolamine  (cytosol)
   Genes: 1926284_._3_._peg_._1497